TRNA-queuosine biosynthesis in Desulfonatronum thiosulfatophilum

Class: tRNA modification. Proteins placed by automatic annotation (unreviewed entries).

Member: tRNA-guanosine(34) preQ1 transglycosylase (EC 2.4.2.29). Genes: tgt (SAMN05660653_01089, A0A1G6BP64)
  7-aminomethyl-7-carbaguanine + guanosine(34) in tRNA = 7-aminomethyl-7-carbaguanosine(34) in tRNA + guanine [RHEA:24104]
Member: S-adenosylmethionine:tRNA ribosyltransferase-isomerase (EC 2.4.99.17). Genes: queA (SAMN05660653_00788, A0A1G6B8W6)
  7-aminomethyl-7-carbaguanosine(34) in tRNA + S-adenosyl-L-methionine = epoxyqueuosine(34) in tRNA + adenine + L-methionine + 2 H(+) [RHEA:32155]
Member: epoxyqueuosine reductase (EC 1.17.99.6). Genes: queH (SAMN05660653_02342, A0A1G6DRH8)
  epoxyqueuosine(34) in tRNA + AH2 = queuosine(34) in tRNA + A + H2O [RHEA:32159]
